S-adenosyl-L-methionine biosynthesis in Pseudovibrio axinellae

Class: Amino-acid biosynthesis. Proteins placed by automatic annotation (unreviewed entries).

Sub-pathway: S-adenosyl-L-methionine from L-methionine
Step 1 of 1: methionine adenosyltransferase (EC 2.5.1.6). Genes: metK (PsAD2_01874, A0A165Z8B1)
  L-methionine + ATP + H2O = S-adenosyl-L-methionine + phosphate + diphosphate [RHEA:21080]
